Pathway: Human cytomegalovirus infection - Ursus arctos (brown bear)
KEGG pathway uah05163
Organism: Ursus arctos (brown bear) (Eukaryotes > Animals > Mammals > Carnivora)
Genes are placed on KEGG's reference pathway by orthology. The organism may not use every step.
Class: Human Diseases > Infectious disease: viral

[Interactions and regulation (reference wiring, genes placed by orthology)]
- PDGFRA activates PIK3CB group (PIK3CB, PIK3CA, PIK3CD, PIK3R3, PIK3R1, PIK3R2) and GRB2.
- GRB2 activates SOS1/SOS2.
- SOS1/SOS2 activates HRAS group (HRAS, KRAS, NRAS, 113257418 [HRAS]).
- HRAS group activates RAF1.
- RAF1 activates MAP2K1/MAP2K2 by phosphorylation.
- MAP2K1/MAP2K2 activates MAPK1/MAPK3 by phosphorylation.
- MAPK1/MAPK3 activates ELK1.
- PIK3CB group activates Phosphatidylinositol-3,4,5-trisphosphate.
- Phosphatidylinositol-3,4,5-trisphosphate activates AKT2/AKT3/AKT1.
- AKT2/AKT3/AKT1 activates IKBKG/CHUK/IKBKB by phosphorylation.
- AKT2/AKT3/AKT1 inhibits the complex of TSC2 + TSC1.
- The complex of TSC2 + TSC1 inhibits RHEB.
- RHEB activates MTOR.
- MTOR inhibits EIF4EBP1 by phosphorylation.
- MTOR activates RPS6KB2/RPS6KB1 by phosphorylation.
- IKBKG/CHUK/IKBKB indirectly activates NFKB1/RELA.
- EGFR activates GRB2.
- EGFR indirectly activates PIK3CB group.
- TNF activates TNFRSF1A.
- TNFRSF1A activates the complex of RIPK1 + TRADD + TRAF5 + TRAF2/113248591 [TRAF2].
- The complex of RIPK1 + TRADD + TRAF5 + TRAF2/113248591 [TRAF2] activates CHUK/IKBKB/IKBKG.
- CHUK/IKBKB/IKBKG phosphorylates NFKBIA.
- NFKBIA dissociates from NFKB1/RELA.
- NFKB1/RELA induces expression of 113268978 [CCL2], CCL5, CXCL8 and IL6.
- The complex of ITGAV + ITGB3 activates SRC.
- SRC activates RAC1/RAC2/RAC3.
- RAC1/RAC2/RAC3 inhibits RHOA.
- CGAS activates Cyclic GMP-AMP.
- Cyclic GMP-AMP activates STING1.
- STING1 activates TBK1.
- TBK1 activates IRF3 by phosphorylation.
- IRF3 induces expression of 113260290 [IFNA] group (113260290 [IFNA], 113260291 [IFNA], 113260293 [IFNA], 113260294 [IFNA], 125283239 [IFNA], 125283240 [IFNA], 125283241 [IFNA], 125283243 [IFNA], 125283244 [IFNA], 125283245 [IFNA], 125283246 [IFNA], 125283247 [IFNA], 125283248 [IFNA]) and IFNB1.
- IL1B activates IL1R1.
- IL1R1 indirectly activates CHUK/IKBKB/IKBKG.
- GNB1 group (GNB1, GNB2, GNB3, GNB4, GNB5, GNG2, GNG3, GNG4, GNG5, GNG7, GNG8, GNG10, GNG14, GNG12, GNG13, GNGT1, GNGT2, 123000897 [GNG10], 130543375 [GNG10], 113260097 [GNG11]) activates PIK3CB group.
- AKT2/AKT3/AKT1 activates CHUK/IKBKB/IKBKG by phosphorylation.
- GNAQ/GNA11 activates PLCB2 group (PLCB2, PLCB3, PLCB1, PLCB4).
- PLCB2 group activates D-myo-Inositol 1,4,5-trisphosphate and Diacylglycerol.
- D-myo-Inositol 1,4,5-trisphosphate activates ITPR1/ITPR2/ITPR3.
- Calcium cation activates CALML4 group (CALML4, CALM3, PVALEF, CALM2, CALM1, CALML6, 113241090 [CALM], 113241128 [CALM], 113256068 [CALM]).
- CALML4 group binds PPP3CB group (PPP3CB, PPP3CA, PPP3CC, PPP3R1, PPP3R2).
- PPP3CB group activates NFATC1 group (NFATC1, NFATC2, NFATC3, NFATC4) by dephosphorylation.
- NFATC1 group induces expression of CXCL8 and PTGS2.
- PTGS2 indirectly activates Prostaglandin E2.
- Prostaglandin E2 activates PTGER1 group (PTGER1, PTGER2, PTGER3, PTGER4).
- PTGER1 group activates GNAS/113258223 [GNAS], GNAI3 group (GNAI3, GNAI2, GNAI1, GNAO1) and GNB1 group.
- PIK3CB group indirectly activates AKT2/AKT3/AKT1.
- AKT2/AKT3/AKT1 inhibits GSK3B.
- GSK3B inhibits CTNNB1.
- CTNNB1 induces expression of CCND1 and MYC.
- GNAI3 group inhibits ADCY1 group (ADCY1, ADCY2, ADCY3, ADCY4, ADCY5, ADCY6, ADCY7, ADCY8, ADCY9).
- ADCY1 group indirectly activates PRKACA/PRKACB.
- PRKACA/PRKACB indirectly activates CTNNB1.
- GNAS/113258223 [GNAS] activates ADCY1 group.
- GNA12/GNA13 activates ARHGEF1 group (ARHGEF1, ARHGEF11, ARHGEF12, AKAP13, 113250101 [ARHGEF11], 125282318 [ARHGEF11], 125282653 [ARHGEF11]).
- ARHGEF1 group activates RHOA.
- RHOA activates ROCK1/ROCK2.
- ROCK1/ROCK2 activates CTNNB1.
- IL6 activates IL6R.
- IL6R activates JAK1.
- JAK1 activates STAT3.
- STAT3 induces expression of CCND1, PTGS2 and VEGFA.
- GNB1 group activates PLCB2 group.
- GNB1 group indirectly activates RHOA.
- RHOA indirectly activates MAP2K6.
- MAP2K6 activates MAPK11 group (MAPK11, MAPK12, MAPK14, MAPK13).
- MAPK11 group indirectly activates CREB1 group (CREB1, ATF2, ATF4, CREB3L3, CREB3L4, CREB3, CREB3L2, CREB3L1, CREB5, ATF6B).
- CXCL12 activates CXCR4.
- CXCR4 activates GNB1 group.
- PRKACA/PRKACB activates CREB1 group.
- Calcium cation activates PRKCA/PRKCB/PRKCG.
- PRKCA/PRKCB/PRKCG indirectly activates PTK2B.
- PTK2B activates the complex of PTK2 + CRKL/CRK + BCAR1 + PXN.
- IL10RA/IFNAR2/IL10RB activates JAK1.
- The complex of TAP1/TAP2 + TAPBP binds the complex of PDIA3 + CALR.
- The complex of PDIA3 + CALR binds 113243704 [MHC1] group (113243704 [MHC1], 113243706 [MHC1], 113243878 [MHC1], 113249452 [MHC1], 113250163 [MHC1], 113261534 [MHC1], 113264228 [MHC1], 123000236 [MHC1], 125283564 [MHC1]).
- 113243704 [MHC1] group binds B2M.
- 113260575 [CDKN2A] inhibits MDM2.
- MDM2 inhibits TP53.
- TP53 induces expression of CDKN1A.
- CDKN1A inhibits the complex of CDK4/CDK6 + CCND1.
- The complex of CDK4/CDK6 + CCND1 phosphorylates RB1.
- RB1 dissociates from E2F1/E2F2/E2F3.
- CCL5 activates 113256785 [CCR1]/113256787 [CCR3]/113256790 [CCR5].
- 113260575 [CDKN2A] inhibits the complex of CDK4/CDK6 + CCND1.
- TNFRSF1A binds TRADD.
- TRADD activates FADD.
- FADD activates CASP8.
- CASP8 activates BID and CASP3.
- BID activates BAX and BAK1.
- BAK1 activates 113248234 [CYC]/113261698 [CYC]/113263367 [CYC].
- 113248234 [CYC]/113261698 [CYC]/113263367 [CYC] activates CASP9.
- CASP9 activates CASP3.
- BAX activates 113248234 [CYC]/113261698 [CYC]/113263367 [CYC].
- FASLG activates FAS.
- FAS activates FADD.

[Genes]
- PIK3CB (113253989): phosphatidylinositol 4,5-bisphosphate 3-kinase catalytic subunit beta isoform isoform X1 [K00922; EC 2.7.1.153]
- PIK3CA (113254799): phosphatidylinositol 4,5-bisphosphate 3-kinase catalytic subunit alpha isoform [K00922; EC 2.7.1.153]
- PIK3CD (113270537): phosphatidylinositol 4,5-bisphosphate 3-kinase catalytic subunit delta isoform isoform X1 [K00922; EC 2.7.1.153]
- CDK4 (113256363): cyclin-dependent kinase 4 [K02089; EC 2.7.11.22]
- CDK6 (113259981): cyclin-dependent kinase 6 [K02091; EC 2.7.11.22]
- CTNNB1 (113253816): catenin beta-1 [K02105]
- BAX (113243322): apoptosis regulator BAX isoform X1 [K02159]
- CALML4 (113240902): calmodulin-like protein 4 isoform X1 [K02183]
- 113241090: calmodulin-like [K02183]
- 113241128: calmodulin-like protein 3 [K02183]
- CALM3 (113243394): calmodulin-3 [K02183]
- PVALEF (113244529): parvalbumin-like EF-hand-containing protein isoform X1 [K02183]
- CALM2 (113245972): calmodulin-2 [K02183]
- 113256068: calmodulin-like [K02183]
- CALM1 (113267365): calmodulin-1 isoform X2 [K02183]
- CALML6 (113270682): calmodulin-like protein 6 [K02183]
- CASP3 (113262259): caspase-3 isoform X3 [K02187; EC 3.4.22.56]
- FADD (113243978): FAS-associated death domain protein [K02373]
- NFKB1 (113263101): nuclear factor NF-kappa-B p105 subunit isoform X3 [K02580]
- PIK3R3 (113254730): phosphatidylinositol 3-kinase regulatory subunit gamma isoform X2 [K02649]
- PIK3R1 (113255266): phosphatidylinositol 3-kinase regulatory subunit alpha isoform X1 [K02649]
- PIK3R2 (113256705): phosphatidylinositol 3-kinase regulatory subunit beta [K02649]
- PRKCA (113265250): protein kinase C alpha type isoform X2 [K02677; EC 2.7.11.13]
- 113257418: GTPase HRas-like [K02833]
- HRAS (125282300): GTPase HRas isoform X1 [K02833]
- RIPK1 (113264397): receptor-interacting serine/threonine-protein kinase 1 isoform X1 [K02861; EC 2.7.11.1]
- GSK3B (113251972): glycogen synthase kinase-3 beta isoform X1 [K03083; EC 2.7.11.26]
- SOS1 (113241630): LOW QUALITY PROTEIN: son of sevenless homolog 1 [K03099]
- SOS2 (113266205): son of sevenless homolog 2 isoform X1 [K03099]
- TNF (113243711): tumor necrosis factor [K03156]
- TNFRSF1A (113257988): tumor necrosis factor receptor superfamily member 1A isoform X1 [K03158]
- TRADD (113252355): tumor necrosis factor receptor type 1-associated DEATH domain protein isoform X1 [K03171]
- 113248591: TNF receptor-associated factor 2 isoform X1 [K03173; EC 2.3.2.27]
- TRAF2 (113248645): TNF receptor-associated factor 2 isoform X3 [K03173; EC 2.3.2.27]
- 113256785: C-C chemokine receptor type 1-like isoform X1 [K04176]
- 113256787: C-C chemokine receptor type 3 isoform X1 [K04178]
- 113256790: C-C chemokine receptor type 5 [K04180]
- CXCR4 (113263416): C-X-C chemokine receptor type 4 [K04189]
- PTGER1 (113247152): prostaglandin E2 receptor EP1 subtype [K04258]
- PTGER2 (113242376): prostaglandin E2 receptor EP2 subtype [K04259]
- PTGER3 (113254534): prostaglandin E2 receptor EP3 subtype isoform X3 [K04260]
- PTGER4 (113260927): prostaglandin E2 receptor EP4 subtype [K04261]
- PRKACA (113247197): cAMP-dependent protein kinase catalytic subunit alpha [K04345; EC 2.7.11.11]
- PRKACB (113254486): cAMP-dependent protein kinase catalytic subunit beta isoform X1 [K04345; EC 2.7.11.11]
- GNA12 (113267979): guanine nucleotide-binding protein subunit alpha-12 [K04346]
- GNG14 (113247141): putative guanine nucleotide-binding protein G(I)/G(S)/G(O) subunit gamma-14 isoform X2 [K04347]
- GNG12 (113254546): guanine nucleotide-binding protein G(I)/G(S)/G(O) subunit gamma-12 [K04347]
- PPP3CB (113259177): serine/threonine-protein phosphatase 2B catalytic subunit beta isoform isoform X3 [K04348; EC 3.1.3.16]
- PPP3CA (113263105): protein phosphatase 3 catalytic subunit alpha isoform X1 [K04348; EC 3.1.3.16]
- PPP3CC (113270001): serine/threonine-protein phosphatase 2B catalytic subunit gamma isoform isoform X2 [K04348; EC 3.1.3.16]
- EGFR (113257444): epidermal growth factor receptor isoform X1 [K04361; EC 2.7.10.1]
- PDGFRA (113262493): platelet-derived growth factor receptor alpha isoform X1 [K04363; EC 2.7.10.1]
- GRB2 (113244637): growth factor receptor-bound protein 2 [K04364]
- RAF1 (113257190): RAF proto-oncogene serine/threonine-protein kinase isoform X2 [K04366; EC 2.7.11.1]
- MAP2K1 (113240885): dual specificity mitogen-activated protein kinase kinase 1 isoform X1 [K04368; EC 2.7.12.2]
- MAP2K2 (113242822): dual specificity mitogen-activated protein kinase kinase 2 [K04369; EC 2.7.12.2]
- MAPK1 (113247020): mitogen-activated protein kinase 1 [K04371; EC 2.7.11.24]
- MAPK3 (113267646): LOW QUALITY PROTEIN: mitogen-activated protein kinase 3 [K04371; EC 2.7.11.24]
- ATF4 (113241758): cyclic AMP-dependent transcription factor ATF-4 [K04374]
- ELK1 (113265986): ETS domain-containing protein Elk-1 [K04375]
- MYC (113252726): myc proto-oncogene protein [K04377]
- IL1R1 (113247336): interleukin-1 receptor type 1 isoform X1 [K04386]
- FASLG (113262825): tumor necrosis factor ligand superfamily member 6 [K04389]
- FAS (113258968): tumor necrosis factor receptor superfamily member 6 isoform X1 [K04390]
- RAC1 (113267943): ras-related C3 botulinum toxin substrate 1 isoform X2 [K04392]
- CASP8 (113250592): caspase-8 [K04398; EC 3.4.22.61]
- CASP9 (113270476): caspase-9 [K04399; EC 3.4.22.62]
- MAP2K6 (113265227): dual specificity mitogen-activated protein kinase kinase 6 isoform X2 [K04433; EC 2.7.12.2]
- CRKL (113247057): crk-like protein [K04438]
- CRK (113269112): adapter molecule crk isoform X1 [K04438]
- MAPK11 (113241613): mitogen-activated protein kinase 11 [K04441; EC 2.7.11.24]
- MAPK12 (113241615): mitogen-activated protein kinase 12 [K04441; EC 2.7.11.24]
- MAPK14 (113243852): mitogen-activated protein kinase 14 isoform X1 [K04441; EC 2.7.11.24]
- MAPK13 (113243854): mitogen-activated protein kinase 13 [K04441; EC 2.7.11.24]
- NFATC1 (113253544): nuclear factor of activated T-cells, cytoplasmic 1 isoform X1 [K04446]
- ATF2 (113250749): cyclic AMP-dependent transcription factor ATF-2 isoform X1 [K04450]
- TP53 (113271152): cellular tumor antigen p53 isoform X1 [K04451]
- AKT2 (113243572): RAC-beta serine/threonine-protein kinase isoform X2 [K04456; EC 2.7.11.1]
- AKT3 (113262966): RAC-gamma serine/threonine-protein kinase isoform X1 [K04456; EC 2.7.11.1]
- AKT1 (113267192): RAC-alpha serine/threonine-protein kinase isoform X1 [K04456; EC 2.7.11.1]
- CHUK (113251823): inhibitor of nuclear factor kappa-B kinase subunit alpha isoform X1 [K04467; EC 2.7.11.10]
- CCND1 (113243982): G1/S-specific cyclin-D1 [K04503]
- RHOA (113256876): transforming protein RhoA [K04513]
- ROCK1 (113253267): rho-associated protein kinase 1 isoform X1 [K04514; EC 2.7.11.39]
- IL1B (113242506): interleukin-1 beta [K04519]
- GNAO1 (113252256): guanine nucleotide-binding protein G(o) subunit alpha isoform X2 [K04534]
- GNB1 (113270618): guanine nucleotide-binding protein G(I)/G(S)/G(T) subunit beta-1 [K04536]
- GNB2 (113267850): guanine nucleotide-binding protein G(I)/G(S)/G(T) subunit beta-2 [K04537]
- GNB4 (113254767): guanine nucleotide-binding protein subunit beta-4 [K04538]
- GNB5 (113269635): guanine nucleotide-binding protein subunit beta-5 isoform X1 [K04539]
- GNG3 (113246953): guanine nucleotide-binding protein G(I)/G(S)/G(O) subunit gamma-3 [K04540]
- GNG4 (113258997): guanine nucleotide-binding protein G(I)/G(S)/G(O) subunit gamma-4 [K04541]
- GNG5 (113254482): guanine nucleotide-binding protein G(I)/G(S)/G(O) subunit gamma-5 [K04542]
- GNG7 (113242789): guanine nucleotide-binding protein G(I)/G(S)/G(O) subunit gamma-7 [K04543]
- GNG8 (113243396): guanine nucleotide-binding protein G(I)/G(S)/G(O) subunit gamma-8 [K04544]
- GNG10 (113260317): guanine nucleotide-binding protein G(I)/G(S)/G(O) subunit gamma-10 [K04545]
- 123000897: guanine nucleotide-binding protein G(I)/G(S)/G(O) subunit gamma-10 [K04545]
- 130543375: guanine nucleotide-binding protein G(I)/G(S)/G(O) subunit gamma-10 [K04545]
- 113260097: guanine nucleotide-binding protein G(I)/G(S)/G(O) subunit gamma-11 [K04546]
- GNG13 (113245403): guanine nucleotide-binding protein G(I)/G(S)/G(O) subunit gamma-13 [K04547]
- GNGT1 (113260088): guanine nucleotide-binding protein G(T) subunit gamma-T1 [K04548]
- GNGT2 (113265599): guanine nucleotide-binding protein G(I)/G(S)/G(O) subunit gamma-T2 [K04549]
- GNAI3 (113244920): guanine nucleotide-binding protein G(i) subunit alpha-3 [K04630]
- GNAI2 (113256902): guanine nucleotide-binding protein G(i) subunit alpha-2 [K04630]
- GNAI1 (113259201): guanine nucleotide-binding protein G(i) subunit alpha-1 [K04630]
- 113258223: neuroendocrine secretory protein 55 [K04632]
- GNAS (113258768): LOW QUALITY PROTEIN: guanine nucleotide-binding protein G(s) subunit alpha isoforms XLas [K04632]
- GNAQ (113269831): guanine nucleotide-binding protein G(q) subunit alpha [K04634]
- GNA11 (113242780): guanine nucleotide-binding protein subunit alpha-11 [K04635]
- GNA13 (113265242): guanine nucleotide-binding protein subunit alpha-13 [K04639]
- RPS6KB2 (113244028): ribosomal protein S6 kinase beta-2 [K04688; EC 2.7.11.1]
- RPS6KB1 (113268897): ribosomal protein S6 kinase beta-1 isoform X1 [K04688; EC 2.7.11.1]
- STAT3 (113265422): signal transducer and activator of transcription 3 isoform X1 [K04692]
- BID (113258065): BH3-interacting domain death agonist [K04726]
- NFKBIA (113266131): NF-kappa-B inhibitor alpha [K04734]
- RELA (113244102): LOW QUALITY PROTEIN: transcription factor p65 [K04735]
- ITPR1 (113257114): inositol 1,4,5-trisphosphate receptor type 1 [K04958]
- ITPR2 (113257782): inositol 1,4,5-trisphosphate receptor type 2 isoform X1 [K04959]
- ITPR3 (113243814): inositol 1,4,5-trisphosphate receptor type 3 isoform X1 [K04960]
- CXCR2 (113250472): C-X-C chemokine receptor type 2 [K05050]
- IL6R (113245310): interleukin-6 receptor subunit alpha [K05055]
- IL10RA (113260009): interleukin-10 receptor subunit alpha [K05134]
- IFNAR2 (113264906): interferon alpha/beta receptor 2 isoform X1 [K05135]
- IL10RB (123000098): interleukin-10 receptor subunit beta isoform X1 [K05135]
- IL6 (113261280): interleukin-6 [K05405]
- 113268946: C-C motif chemokine 3 [K05408]
- 113268947: C-C motif chemokine 3 [K05408]
- 113268948: C-C motif chemokine 3 [K05408]
- TBK1 (113256330): serine/threonine-protein kinase TBK1 isoform X1 [K05410; EC 2.7.11.10]
- IRF3 (113243290): interferon regulatory factor 3 isoform X2 [K05411]
- 113260290: interferon alpha [K05414]
- 113260291: interferon alpha [K05414]
- 113260293: interferon alpha [K05414]
- 113260294: interferon alpha [K05414]
- 125283239: interferon alpha [K05414]
- 125283240: interferon alpha [K05414]
- 125283241: interferon alpha [K05414]
- 125283243: interferon alpha [K05414]
- 125283244: interferon alpha [K05414]
- 125283245: interferon alpha [K05414]
- 125283246: interferon alpha [K05414]
- 125283247: interferon alpha [K05414]
- 125283248: interferon alpha [K05414]
- IFNB1 (113260295): interferon beta [K05415]
- VEGFA (113261040): LOW QUALITY PROTEIN: vascular endothelial growth factor A [K05448]
- CX3CL1 (113252283): fractalkine [K05508]
- TAP1 (113243781): antigen peptide transporter 1 [K05653; EC 7.4.2.14]
- TAP2 (113243780): antigen peptide transporter 2 [K05654; EC 7.4.2.14]
- SRC (113258578): proto-oncogene tyrosine-protein kinase Src [K05704; EC 2.7.10.2]
- PTK2 (113248466): focal adhesion kinase 1 isoform X1 [K05725; EC 2.7.10.2]
- BCAR1 (113252495): breast cancer anti-estrogen resistance protein 1 isoform X2 [K05726]
- PXN (113267036): LOW QUALITY PROTEIN: paxillin [K05760]
- PLCB2 (113242038): 1-phosphatidylinositol 4,5-bisphosphate phosphodiesterase beta-2 isoform X1 [K05858; EC 3.1.4.11]
- PLCB3 (113244175): 1-phosphatidylinositol 4,5-bisphosphate phosphodiesterase beta-3 [K05858; EC 3.1.4.11]
- PLCB1 (113258243): 1-phosphatidylinositol 4,5-bisphosphate phosphodiesterase beta-1 isoform X1 [K05858; EC 3.1.4.11]
- PLCB4 (113258346): 1-phosphatidylinositol 4,5-bisphosphate phosphodiesterase beta-4 [K05858; EC 3.1.4.11]
- CREB1 (113250525): cyclic AMP-responsive element-binding protein 1 isoform X1 [K05870]
- PTK2B (113269957): LOW QUALITY PROTEIN: protein-tyrosine kinase 2-beta [K05871; EC 2.7.10.2]
- PPP3R1 (113244743): calcineurin subunit B type 1 isoform X2 [K06268]
- PPP3R2 (113260378): calcineurin subunit B type 2 [K06268]
- ITGAV (113250684): integrin alpha-V isoform X3 [K06487]
- ITGB3 (113265309): integrin beta-3 isoform X1 [K06493]
- RB1 (113251325): retinoblastoma-associated protein [K06618]
- E2F3 (113264513): transcription factor E2F3 isoform X2 [K06620]
- 113260575: cyclin-dependent kinase inhibitor 2A [K06621]
- CDKN1A (113243864): cyclin-dependent kinase inhibitor 1 [K06625]
- MDM2 (113256295): E3 ubiquitin-protein ligase Mdm2 isoform X1 [K06643; EC 2.3.2.27]
- 113243704: DLA class I histocompatibility antigen, A9/A9 alpha chain-like isoform X1 [K06751]
- 113243706: patr class I histocompatibility antigen, A-2 alpha chain [K06751]
- 113243878: class I histocompatibility antigen, Gogo-OKO alpha chain [K06751]
- 113249452: HLA class I histocompatibility antigen, A-11 alpha chain-like isoform X1 [K06751]
- 113250163: DLA class I histocompatibility antigen, A9/A9 alpha chain isoform X1 [K06751]
- 113261534: H-2 class I histocompatibility antigen, Q10 alpha chain-like isoform X1 [K06751]
- 113264228: LOW QUALITY PROTEIN: HLA class I histocompatibility antigen, A-3 alpha chain [K06751]
- 123000236: patr class I histocompatibility antigen, A-126 alpha chain [K06751]
- 125283564: DLA class I histocompatibility antigen, A9/A9 alpha chain isoform X2 [K06751]
- MTOR (113270510): serine/threonine-protein kinase mTOR [K07203; EC 2.7.11.1]
- EIF4EBP1 (113262099): eukaryotic translation initiation factor 4E-binding protein 1 [K07205]
- TSC1 (113266547): hamartin isoform X1 [K07206]
- TSC2 (113245080): LOW QUALITY PROTEIN: tuberin [K07207]
- RHEB (113241493): GTP-binding protein Rheb isoform X1 [K07208]
- IKBKB (113245546): inhibitor of nuclear factor kappa-B kinase subunit beta isoform X2 [K07209; EC 2.7.11.10]
- IKBKG (113247832): NF-kappa-B essential modulator isoform X1 [K07210]
- ARHGEF12 (113259947): rho guanine nucleotide exchange factor 12 isoform X1 [K07532]
- GNB3 (113257958): guanine nucleotide-binding protein G(I)/G(S)/G(T) subunit beta-3 [K07825]
- GNG2 (113242381): guanine nucleotide-binding protein G(I)/G(S)/G(O) subunit gamma-2 isoform X2 [K07826]
- KRAS (113257792): GTPase KRas isoform X1 [K07827]
- NRAS (113244394): GTPase NRas isoform X2 [K07828]
- RAC2 (113241811): ras-related C3 botulinum toxin substrate 2 [K07860]
- RAC3 (113244670): ras-related C3 botulinum toxin substrate 3 isoform X1 [K07861]
- ADCY1 (113257705): adenylate cyclase type 1 [K08041; EC 4.6.1.1]
- ADCY2 (113260807): adenylate cyclase type 2 [K08042; EC 4.6.1.1]
- ADCY3 (113270586): adenylate cyclase type 3 [K08043; EC 4.6.1.1]
- ADCY4 (113246056): adenylate cyclase type 4 isoform X1 [K08044; EC 4.6.1.1]
- ADCY5 (113252326): adenylate cyclase type 5 [K08045; EC 4.6.1.1]
- ADCY6 (113257671): adenylate cyclase type 6 isoform X1 [K08046; EC 4.6.1.1]
- ADCY7 (113252223): adenylate cyclase type 7 isoform X1 [K08047; EC 4.6.1.1]
- ADCY8 (113252717): adenylate cyclase type 8 [K08048; EC 4.6.1.1]
- ADCY9 (113270857): adenylate cyclase type 9 [K08049; EC 4.6.1.1]
- B2M (113241942): beta-2-microglobulin [K08055]
- PDIA3 (113241953): protein disulfide-isomerase A3 [K08056; EC 5.3.4.1]
- CALR (113247206): calreticulin [K08057]
- TAPBP (113243801): TAP binding protein (tapasin) [K08058]
- 113248234: LOW QUALITY PROTEIN: cytochrome c, testis-specific-like [K08738]
- 113261698: cytochrome c [K08738]
- 113263367: cytochrome c [K08738]
- CREB5 (113262153): cyclic AMP-responsive element-binding protein 5 isoform X2 [K09047]
- CREB3L3 (113242823): cyclic AMP-responsive element-binding protein 3-like protein 3 isoform X2 [K09048]
- CREB3L4 (113245324): cyclic AMP-responsive element-binding protein 3-like protein 4 isoform X1 [K09048]
- CREB3 (113260470): cyclic AMP-responsive element-binding protein 3 [K09048]
- CREB3L2 (113264732): cyclic AMP-responsive element-binding protein 3-like protein 2 isoform X1 [K09048]
- CREB3L1 (113264990): cyclic AMP-responsive element-binding protein 3-like protein 1 [K09048]
- ATF6B (113243741): cyclic AMP-dependent transcription factor ATF-6 beta isoform X1 [K09049]
- E2F2 (113268523): transcription factor E2F2 [K09389]
- TRAF5 (113262665): TNF receptor-associated factor 5 [K09849]
- CXCL8 (113263279): interleukin-8 [K10030]
- CXCL12 (113243131): stromal cell-derived factor 1 isoform X1 [K10031]
- JAK1 (113254577): tyrosine-protein kinase JAK1 [K11217; EC 2.7.10.2]
- PTGS2 (113262761): prostaglandin G/H synthase 2 [K11987; EC 1.14.99.1]
- ARHGEF1 (113243505): rho guanine nucleotide exchange factor 1 isoform X3 [K12330]
- ARHGEF11 (113245206): rho guanine nucleotide exchange factor 11 isoform X1 [K12331]
- 113250101: LOW QUALITY PROTEIN: rho guanine nucleotide exchange factor 11-like [K12331]
- 125282318: LOW QUALITY PROTEIN: rho guanine nucleotide exchange factor 11-like [K12331]
- 125282653: LOW QUALITY PROTEIN: rho guanine nucleotide exchange factor 11-like [K12331]
- CCL5 (113268951): C-C motif chemokine 5 [K12499]
- STING1 (113261804): stimulator of interferon genes protein [K12654]
- 113268949: C-C motif chemokine 4 [K12964]
- BAK1 (113243812): bcl-2 homologous antagonist/killer [K14021]
- 113268978: C-C motif chemokine 2 [K14624]
- AKAP13 (113263669): A-kinase anchor protein 13 isoform X1 [K16529]
- NFATC2 (113258729): nuclear factor of activated T-cells, cytoplasmic 2 isoform X1 [K17332]
- NFATC3 (113252399): nuclear factor of activated T-cells, cytoplasmic 3 isoform X1 [K17333]
- NFATC4 (113246078): nuclear factor of activated T-cells, cytoplasmic 4 isoform X1 [K17334]
- ROCK2 (113269955): rho-associated protein kinase 2 [K17388; EC 2.7.11.39]
- E2F1 (113258272): transcription factor E2F1 isoform X2 [K17454]
- CGAS (113261117): cyclic GMP-AMP synthase isoform X1 [K17834; EC 2.7.7.86]
- PRKCB (113267584): protein kinase C beta type isoform X1 [K19662; EC 2.7.11.13]
- PRKCG (113247385): protein kinase C gamma type [K19663; EC 2.7.11.13]
- TAPBPL (113257982): tapasin-related protein [K28445]
